L-lysine degradation via saccharopine pathway in Formicarius rufipectus

Class: Amino-acid degradation. Proteins placed by automatic annotation (unreviewed entries).

Sub-pathway: glutaryl-CoA from L-lysine
Step 1 of 6: saccharopine dehydrogenase (NAD(+), L-glutamate-forming) (EC 1.5.1.9); saccharopine dehydrogenase (NADP(+), L-lysine-forming) (EC 1.5.1.8). Genes: Aass (FORRUF_R10797, A0A7L0MZQ3)
  L-saccharopine + NAD(+) + H2O = (S)-2-amino-6-oxohexanoate + L-glutamate + NADH + H(+) [RHEA:24520]
  L-saccharopine + NADP(+) + H2O = L-lysine + 2-oxoglutarate + NADPH + H(+) [RHEA:19373]

Not placed at a step:
Other members. Genes: Dlst (FORRUF_R09028, A0A7L0N5B6)
